A KEGG organism pathway
Organism: Lacticaseibacillus casei 12A (Prokaryotes > Bacteria > Bacilli > Lacticaseibacillus)
Derived from the reference map by orthology, which does not show that the pathway is active here.

## Reactions
- Pyruvate => (S)-2-Acetolactate. (S)-2-Acetolactate + CO2 <=> 2 Pyruvate (R00226, EC 2.2.1.6). Catalysed by acetolactate synthase I/II/III large subunit: LCA12A_2031.
- (S)-2-Acetolactate => (R)-Acetoin. (S)-2-Acetolactate <=> (R)-Acetoin + CO2 (R02948, EC 4.1.1.5). Catalysed by acetolactate decarboxylase: LCA12A_2030.

This pathway is C5-Branched dibasic acid metabolism - Lacticaseibacillus casei 12A.
KEGG pathway lcx00660
Class: Metabolism > Carbohydrate metabolism
